Organism: Homo sapiens
Evidence: text mining, prediction, high-throughput screens or automatic expansion of pathway diagrams; not curated as such by hand

Text-mined or predicted regulation:
- Transcription factors without a cited paper, each regulates transcription of [this gene product]: ADNP, ASCL1, FOXK2, SREBF2 [ReMap, DoRothEA confidence D]; SNAI2 [HOCOMOCO, ReMap, DoRothEA confidence C]

Intercellular roles and location: intracellular

Target: CCDC187
Identifier: A0A096LP49
Protein name: Coiled-coil domain-containing protein 187